CTP biosynthesis via salvage pathway in Eumeta japonica

Class: Pyrimidine metabolism. Proteins placed by automatic annotation (unreviewed entries).

Sub-pathway: CTP from cytidine
Step 1 of 3: uridine/cytidine kinase (EC 2.7.1.48). Genes: EVAR_78780_1 (A0A4C1T4X0)
  uridine + ATP = UMP + ADP + H(+) [RHEA:16825]
  cytidine + ATP = CMP + ADP + H(+) [RHEA:24674]
Step 1 of 3: uridine/cytidine kinase (EC 2.7.1.48). Genes: UCKL1 (EVAR_102107_1, A0A4C1TZT9)
  cytidine + ATP = CMP + ADP + H(+) [RHEA:24674]
  uridine + ATP = UMP + ADP + H(+) [RHEA:16825]
